Siroheme biosynthesis in Arcticibacterium luteifluviistationis

Class: Porphyrin-containing compound metabolism. Proteins placed by automatic annotation (unreviewed entries).

Sub-pathway: sirohydrochlorin from precorrin-2
Step 1 of 1: precorrin-2 dehydrogenase (EC 1.3.1.76). Genes: DJ013_15290 (A0A2Z4GE78)
  precorrin-2 + NAD(+) = sirohydrochlorin + NADH + 2 H(+) [RHEA:15613]
